One subsystem of Gut microbiome atlas model msp_0418, a genome-scale metabolic model of unclassified Gemmiger (metagenomic species pangenome msp_0418): 3 reactions.
The model file names no subsystems; reactions are grouped by the subsystem or pathway that their identifiers have in BiGG, VMH, KEGG or MetaCyc, so a group may be only a fragment of its pathway.

reaction | equation | compartment | EC | gene rule | PMID
beta-D-Galactosyl-1,4-beta-D-glucosylceramide galactohydrolase | H2O + LacCer -> beta D-Galactose + Glucocerebroside | cytosol | 3.2.1.23 | - | -
beta-D-Galactosyl-1,4-beta-D-glucosylceramide galactohydrolase | H2O + LacCer -> Galactose + Glucocerebroside | cytosol | 3.2.1.23 | - | -
Digalactosylceramide galactohydrolase | H2O + Digalactosylceramide -> Galactose + Cerebroside | cytosol | 3.2.1.22 | - | -

Subsystem: Sphingolipid metabolism